Carbohydrate-active enzymes of one genome, by CAZy family (locus or protein name [GenBank protein]).
GlycosylTransferases (GT) in 2 proteins

GT2 (1): MsAm2_12400 [WNY27443.1]
GT66 (1): MsAm2_02880 [WNY26525.1]

Together, these records describe Methanosarcinaceae archaeon Am2.